Organism: Utricularia gibba
Source: MapMan bin assignment (PLAZA 5.0)

Genes assigned to this bin (2):
- unitig_18.g30056
- unitig_578.g16254

MapMan bin: Protein biosynthesis > ribosome biogenesis > large ribosomal subunit (LSU) > LSU proteome > component RPL38
Identifier: 17.1.2.1.41
Parent bin: Protein biosynthesis > ribosome biogenesis > large ribosomal subunit (LSU) > LSU proteome
